Glucan Metabolism in Dictyoglomus turgidum DSM 6724
Subsystem of EMBL GEMs Dictyoglomus turgidum DSM 6724, a genome-scale metabolic model of Dictyoglomus turgidum DSM 6724. It holds 5 reactions and 4 genes.
The model file names no subsystems; reactions are grouped by the subsystem or pathway that their identifiers have in BiGG, VMH, KEGG or MetaCyc, so a group may be only a fragment of its pathway.

1. Glucan hydrolysis by beta-1,4- and beta-1,3 glucosidase (GLS)
   3 H2O + Beta-1,3/1,4-glucan (Barley, n=4, Glc beta1->3,4 Glc) -> 4 D-Glucose  (cytosol)
   Genes: YP_002352226.1 or YP_002352366.1 or YP_002352747.1

2. Glucan hydrolysis by beta-1,4- and beta-1,3 glucosidase (GLS2)
   5 H2O + Beta-1,3/1,4-glucan (Barley, n=6, Glc beta1->3,4 Glc) -> 6 D-Glucose  (cytosol)
   Genes: YP_002352226.1 or YP_002352366.1 or YP_002352747.1

3. Glucan hydrolysis by beta-1,4- and beta-1,3 glucosidase (GLS2e)
   249 H2O + Beta-1,3/1,4-glucan (Barley, n=1500, Glc beta1->3,4 Glc) -> 250 Beta-1,3/1,4-glucan (Barley, n=6, Glc beta1->3,4 Glc)  (extracellular space)
   Genes: YP_002352530.1

4. Glucan hydrolysis by beta-1,4- and beta-1,3 glucosidase (GLS3e)
   309 H2O + Beta-1,3/1,4-glucan (Barley, n=1500, Glc beta1->3,4 Glc) -> 180 Beta-1,3/1,4-glucan (Barley, n=4, Glc beta1->3,4 Glc) + 130 Beta-1,3/1,4-glucan (Barley, n=6, Glc beta1->3,4 Glc)  (extracellular space)
   Genes: YP_002352530.1

5. Glucan hydrolysis by beta-1,4- and beta-1,3 glucosidase (GLSe)
   374 H2O + Beta-1,3/1,4-glucan (Barley, n=1500, Glc beta1->3,4 Glc) -> 375 Beta-1,3/1,4-glucan (Barley, n=4, Glc beta1->3,4 Glc)  (extracellular space)
   Genes: YP_002352530.1

Genes: YP_002352226.1, YP_002352366.1, YP_002352747.1, YP_002352530.1